MapMan bin: Phytohormone action > signalling peptides > CRP (cysteine-rich-peptide) category > STIG1-peptide activity
Species: Brachypodium distachyon
Database: MapMan bin assignment (PLAZA 5.0)
Identifier: 11.10.2.2
Parent bin: Phytohormone action > signalling peptides > CRP (cysteine-rich-peptide) category
Child terms with annotated genes: Phytohormone action > signalling peptides > CRP (cysteine-rich-peptide) category > STIG1-peptide activity > STIG1/GRI-precursor polypeptide (2)

Phytohormone action > signalling peptides > CRP (cysteine-rich-peptide) category > STIG1-peptide activity > STIG1/GRI-precursor polypeptide (2):
LOC100829782 LOC104583979
